Organism: Phialophora macrospora. Proteins placed by automatic annotation (unreviewed entries).

Sub-pathway: D-ribose 5-phosphate from D-ribulose 5-phosphate (non-oxidative stage)
Step 1 of 1: ribose-5-phosphate isomerase (EC 5.3.1.6). Genes: PV04_09340 (A0A0D2CGW4)
  aldehydo-D-ribose 5-phosphate = D-ribulose 5-phosphate [RHEA:14657]

Sub-pathway: D-glyceraldehyde 3-phosphate and beta-D-fructose 6-phosphate from D-ribose 5-phosphate and D-xylulose 5-phosphate (non-oxidative stage)
Step 2 of 3: transaldolase (EC 2.2.1.2). Genes: PV04_02887 (A0A0D2FVX4)
  D-sedoheptulose 7-phosphate + D-glyceraldehyde 3-phosphate = D-erythrose 4-phosphate + beta-D-fructose 6-phosphate [RHEA:17053]

Sub-pathway: D-ribulose 5-phosphate from D-glucose 6-phosphate (oxidative stage)
Step 1 of 3: glucose-6-phosphate dehydrogenase (NADP(+)) (EC 1.1.1.49); glucose-6-phosphate dehydrogenase [NAD(P)(+)] (EC 1.1.1.363). Genes: PV04_07439 (A0A0D2FAX8)
  D-glucose 6-phosphate + NADP(+) = 6-phospho-D-glucono-1,5-lactone + NADPH + H(+) [RHEA:15841]
Step 2 of 3: 6-phosphogluconolactonase (EC 3.1.1.31). Genes: PV04_07362 (A0A0D2FAR3)
  6-phospho-D-glucono-1,5-lactone + H2O = 6-phospho-D-gluconate + H(+) [RHEA:12556]
Step 3 of 3: phosphogluconate dehydrogenase (NADP(+)-dependent, decarboxylating) (EC 1.1.1.44). Genes: PV04_01006 (A0A0D2GKD1)
  6-phospho-D-gluconate + NADP(+) = D-ribulose 5-phosphate + CO2 + NADPH [RHEA:10116]

Sub-pathway: D-xylulose 5-phosphate from D-ribulose 5-phosphate (non-oxidative stage)
Step 1 of 1: ribulose-phosphate 3-epimerase (EC 5.1.3.1). Genes: PV04_10037 (A0A0D2CDL5)
  D-ribulose 5-phosphate = D-xylulose 5-phosphate [RHEA:13677]

Not placed at a step:
Other members. Genes: PV04_06713 (A0A0D2G678), PV04_05236 (A0A0D2GB95)

Pathway: pentose phosphate pathway (carbohydrate degradation) in Phialophora macrospora.
